Organism: Drosophila mojavensis. Proteins placed by automatic annotation (unreviewed entries).

Sub-pathway: dimethylallyl diphosphate from isopentenyl diphosphate
Step 1 of 1: isopentenyl-diphosphate Delta-isomerase (EC 5.3.3.2). Genes: Dmoj\GI21943 (Dmoj_GI21943, B4KCU8)
  isopentenyl diphosphate = dimethylallyl diphosphate [RHEA:23284]

Pathway: dimethylallyl diphosphate biosynthesis (isoprenoid biosynthesis) in Drosophila mojavensis.
